Proteasome - Cutibacterium avidum
KEGG pathway pra03050
Organism: Cutibacterium avidum (Prokaryotes > Bacteria > Actinomycetota > Cutibacterium)
Projected from a reference pathway through KEGG orthologs, so not all of it need apply to this organism.
Class: Genetic Information Processing > Folding, sorting and degradation

## Genes
- PALO_04925: proteasome subunit alpha [K03432; EC 3.4.25.1]
- PALO_04930: proteasome subunit beta [K03433; EC 3.4.25.1]
